Ligand: Lama2
Organism: Rattus norvegicus

Receptors in cell-cell communication lists:
1. Adgrg6: listed by ConnectomeDB2025; inferred from the human pair; PMID 25695270
2. Dag1: listed by ConnectomeDB2025; inferred from the human pair; PMID 16709410, 27526028
3. Itga2: listed by ConnectomeDB2025; inferred from the human pair; PMID 9361014
4. Itga7 (Integrin alpha-7): listed by ConnectomeDB2025; inferred from the human pair; PMID 11278916, 16413178
5. Itgb1 (Integrin beta-1): listed by ConnectomeDB2025; inferred from the human pair; PMID 11278916, 16413178
6. Itgb4 (Integrin beta-4): listed by ConnectomeDB2025; inferred from the human pair; PMID 7721947
7. Rpsa (Small ribosomal subunit protein uS2): listed by ConnectomeDB2025; inferred from the human pair; PMID 2970671